MapMan bin: Coenzyme metabolism
Species: Prasinoderma coloniale
Database: MapMan bin assignment (PLAZA 5.0)
Identifier: 7
Child terms with annotated genes: Coenzyme metabolism > molybdenum cofactor biosynthesis (7); Coenzyme metabolism > FMN/FAD biosynthesis (6); Coenzyme metabolism > iron-sulfur cluster assembly machinery (27); Coenzyme metabolism > tetrapyrrol biosynthesis (20); Coenzyme metabolism > chlorophyll metabolism (15); Coenzyme metabolism > phylloquinone biosynthesis (6); Coenzyme metabolism > lipoic acid biosynthesis (2); Coenzyme metabolism > thiamine pyrophosphate biosynthesis (1); Coenzyme metabolism > S-adenosyl methionine (SAM) cycle (2); Coenzyme metabolism > coenzyme A biosynthesis (6); Coenzyme metabolism > tetrahydrofolate metabolism (15); Coenzyme metabolism > biotin biosynthesis (2); Coenzyme metabolism > pyridoxalphosphate biosynthesis (3); Coenzyme metabolism > prenylquinone biosynthesis (10); Coenzyme metabolism > NAD/NADP biosynthesis (9)

Coenzyme metabolism > molybdenum cofactor biosynthesis (7):
PRCOL_00002201, PRCOL_00006009, PRCOL_00000516, PRCOL_00000624, PRCOL_00001455, PRCOL_00000953, PRCOL_00000441

Coenzyme metabolism > FMN/FAD biosynthesis (6):
PRCOL_00001102, PRCOL_00002917, PRCOL_00003473, PRCOL_00004505, PRCOL_00005738, PRCOL_00006210

Coenzyme metabolism > iron-sulfur cluster assembly machinery (27):
PRCOL_00000051, PRCOL_00000395, PRCOL_00000501, PRCOL_00000686, PRCOL_00001266, PRCOL_00001319, PRCOL_00001333, PRCOL_00001375, PRCOL_00001396, PRCOL_00001654, PRCOL_00001962, PRCOL_00002067, PRCOL_00002169, PRCOL_00002203, PRCOL_00002502, PRCOL_00002783, PRCOL_00003470, PRCOL_00003471, PRCOL_00004495, PRCOL_00004611, PRCOL_00004632, PRCOL_00005106, PRCOL_00005187, PRCOL_00006186, PRCOL_00006387,
PRCOL_00006553, PRCOL_00006727

Coenzyme metabolism > tetrapyrrol biosynthesis (20):
PRCOL_00001606, PRCOL_00005828, PRCOL_00003428, PRCOL_00003238, PRCOL_00003784, PRCOL_00003407, PRCOL_00005348, PRCOL_00001428, PRCOL_00003592, PRCOL_00006910, PRCOL_00002063, PRCOL_00005728, PRCOL_00001317, PRCOL_00002331, PRCOL_00003077, PRCOL_00001874, PRCOL_00005560, PRCOL_00005431, PRCOL_00006265, PRCOL_00002487

Coenzyme metabolism > chlorophyll metabolism (15):
PRCOL_00000047, PRCOL_00000331, PRCOL_00000553, PRCOL_00000650, PRCOL_00001535, PRCOL_00002480, PRCOL_00003234, PRCOL_00003666, PRCOL_00004019, PRCOL_00004252, PRCOL_00004408, PRCOL_00005801, PRCOL_00006170, PRCOL_00006445, PRCOL_00006479

Coenzyme metabolism > phylloquinone biosynthesis (6):
PRCOL_00003528, PRCOL_00004179, PRCOL_00007287, PRCOL_00002739, PRCOL_00000954, PRCOL_00003474

Coenzyme metabolism > lipoic acid biosynthesis (2):
- PRCOL_00000083
- PRCOL_00001966

Coenzyme metabolism > thiamine pyrophosphate biosynthesis (1):
- PRCOL_00001679

Coenzyme metabolism > S-adenosyl methionine (SAM) cycle (2):
PRCOL_00006293 PRCOL_00006359

Coenzyme metabolism > coenzyme A biosynthesis (6):
- PRCOL_00000774
- PRCOL_00001775
- PRCOL_00003268
- PRCOL_00003493
- PRCOL_00004729
- PRCOL_00005166

Coenzyme metabolism > tetrahydrofolate metabolism (15):
PRCOL_00000024, PRCOL_00000035, PRCOL_00000505, PRCOL_00000737, PRCOL_00001238, PRCOL_00002571, PRCOL_00002663, PRCOL_00002707, PRCOL_00003253, PRCOL_00004178, PRCOL_00004214, PRCOL_00004292, PRCOL_00004748, PRCOL_00005217, PRCOL_00006377

Coenzyme metabolism > biotin biosynthesis (2):
PRCOL_00004803 PRCOL_00005327

Coenzyme metabolism > pyridoxalphosphate biosynthesis (3):
PRCOL_00000635, PRCOL_00006483, PRCOL_00006457

Coenzyme metabolism > prenylquinone biosynthesis (10):
PRCOL_00001738 PRCOL_00003890 PRCOL_00004655 PRCOL_00004586 PRCOL_00004938 PRCOL_00002744 PRCOL_00006789 PRCOL_00006084 PRCOL_00000308 PRCOL_00006899

Coenzyme metabolism > NAD/NADP biosynthesis (9):
PRCOL_00006555, PRCOL_00000896, PRCOL_00006420, PRCOL_00003123, PRCOL_00006024, PRCOL_00004806, PRCOL_00004450, PRCOL_00000850, PRCOL_00002767
